Reactions with no subsystem in Rhizobium favelukesii LPU83
Subsystem of EMBL GEMs Rhizobium favelukesii LPU83, a genome-scale metabolic model of Rhizobium favelukesii LPU83. It holds 17 reactions and 14 genes.

- H+ + Nicotinamide adenine dinucleotide - reduced + Ammonium + Pyruvate => L-Alanine + H2O + Nicotinamide adenine dinucleotide in the cytosol. L-alanine dehydrogenase (EC 1.4.1.1), encoded by WP_024318087.1.
- 0.000215957 10-Formyltetrahydrofolate + 0.497466 L-Alanine + 0.000215957 S-Adenosyl-L-methionine + 0.286451 L-Arginine + 0.233442 L-Asparagine + 0.233442 L-Aspartate + 52.4155 ATP + 0.00504062 Calcium + 0.00504062 Chloride + 0.000557809 Coenzyme A + 9.68419e-05 Co2+ + 0.129292 CTP + 0.000686609 Cu2+ + 0.0886878 L-Cysteine + 0.0253397 DATP + 0.0261638 DCTP + 0.0261638 DGTP + 0.0253397 DTTP + 0.000215957 Flavin adenine dinucleotide oxidized + 0.00650293 Fe2+ + 0.00756142 Fe3+ + 0.254849 L-Glutamine + 0.254849 L-Glutamate + 0.59329 Glycine + 0.208303 GTP + 47.0666 H2O + 0.0917461 L-Histidine + 0.281354 L-Isoleucine + 0.189029 Potassium + 0.436303 L-Leucine + 0.332324 L-Lysine + 0.148832 L-Methionine + 0.00840103 Magnesium + 0.000215957 5,10-Methylenetetrahydrofolate + 0.000669178 Mn2+ + 9.68419e-05 Menaquinol 8 + 0.00177318 Nicotinamide adenine dinucleotide + 0.000432883 Nicotinamide adenine dinucleotide phosphate + 0.179414 L-Phenylalanine + 0.214074 L-Proline + 0.000215957 Pyridoxal 5'-phosphate + 0.000215957 Riboflavin + 0.208977 L-Serine + 0.004201 Sulfate + 0.000215957 5,6,7,8-Tetrahydrofolate + 0.000215957 Thiamine diphosphate + 0.245675 L-Threonine + 0.0550478 L-Tryptophan + 0.133541 L-Tyrosine + 0.0968419 Undecaprenyl-diphospho-N-acetylmuramoyl-(N-acetylglucosamine)-L-ala-D-glu-meso-2,6-diaminopimeloyl-D-ala-D-ala + 0.139553 UTP + 0.409798 L-Valine + 0.000330231 Zinc => 52.2462 ADP + 52.2462 H+ + 52.242 Phosphate + 0.749462 Diphosphate in the cytosol. Biomass reaction, no gene assigned.
- Acetaldehyde + H+ + Nicotinamide adenine dinucleotide phosphate - reduced => Ethanol + Nicotinamide adenine dinucleotide phosphate in the cytosol. Alcohol dehydrogenase (ethanol, NADP) (EC 1.1.1.71), encoded by WP_024315930.1.
- Nicotinamide adenine dinucleotide + 1-Propanol <=> H+ + Nicotinamide adenine dinucleotide - reduced + Propanal in the cytosol. Alcohol dehydrogenase (propanol) (EC 1.1.1.202), encoded by WP_024313655.1 or WP_024315350.1.
- Arsenate + Reduced thioredoxin => Arsenite + H2O + Oxidized thioredoxin in the cytosol. Arsenate reductase (thioredoxin) (EC 1.20.4.4), encoded by WP_024313071.1.
- Reduced FMN + Nicotinamide adenine dinucleotide phosphate => FMN + H+ + Nicotinamide adenine dinucleotide phosphate - reduced in the cytosol. NAD(P)H-flavin oxidoreductase (EC 1.5.1.39), encoded by WP_024318793.1.
- Glutaredoxin (oxidized) + 2 Reduced glutathione => Glutaredoxin (reduced) + Oxidized glutathione in the cytosol. Glutaredoxin reductase (EC 1.8.4.2), encoded by WP_024312748.1.
- 2 Reduced glutathione + S-Sulfo-L-cysteine <=> L-Cysteine + Oxidized glutathione + H+ + Sulfite in the cytosol. SCYSSL, no gene assigned.
- Acetoacetyl-CoA + H+ + Nicotinamide adenine dinucleotide - reduced <=> Nicotinamide adenine dinucleotide + S 3 Hydroxybutyryl CoA in the cytosol. 3 hydroxyacyl CoA dehydrogenase  acetoacetyl CoA, encoded by WP_024316210.1.
- S 3 Hydroxybutyryl CoA <=> Crotonoyl-CoA + H2O in the cytosol. 3 hydroxyacyl CoA dehydratase  3 hydroxybutanoyl CoA, no gene assigned.
- (S)-2-Acetolactate + H+ + Nicotinamide adenine dinucleotide phosphate - reduced => (R)-2,3-Dihydroxy-3-methylbutanoate + Nicotinamide adenine dinucleotide phosphate in the cytosol. Acetohydroxy acid isomeroreductase (EC 1.1.1.86), encoded by WP_024313539.1.
- 3-Oxohexanoyl-CoA + Coenzyme A => Acetyl-CoA + Butanoyl-CoA in the cytosol. 3-ketoacyl-CoA thiolase (EC 2.3.1.9), encoded by WP_024317251.1.
- Acetoacetyl-CoA + Acetyl-CoA + H2O => Coenzyme A + H+ + Hydroxymethylglutaryl CoA in the cytosol. Hydroxymethylglutaryl CoA synthase (ir) (EC 2.3.3.10), no gene assigned.
- 3-Phospho-D-glyceroyl phosphate + ADP <=> 3-Phospho-D-glycerate + ATP in the cytosol. Phosphoglycerate kinase, encoded by WP_024317262.1.
- 3-Phospho-D-glycerate <=> D-Glycerate 2-phosphate in the cytosol. Phosphoglycerate mutase (EC 5.4.2.12), encoded by WP_024314602.1.
- L-Glutamate + N-Succinyl-2-L-amino-6-oxoheptanedioate => 2-Oxoglutarate + N-Succinyl-LL-2,6-diaminoheptanedioate in the cytosol. Succinyldiaminopimelate transaminase (EC 2.6.1.17), encoded by WP_024313156.1.
- D-Fructose => D-Glucose in the cytosol. Xylose isomerase (EC 5.3.1.5), encoded by WP_024314898.1.

Genes: WP_024318087.1, WP_024315930.1, WP_024313655.1, WP_024315350.1, WP_024313071.1, WP_024318793.1, WP_024312748.1, WP_024316210.1, WP_024313539.1, WP_024317251.1, WP_024317262.1, WP_024314602.1, WP_024313156.1, WP_024314898.1